Lipoprotein biosynthesis (signal peptide cleavage) in Ruania alkalisoli

Class: Protein modification. Proteins placed by automatic annotation (unreviewed entries).

Other members. Genes: lspA (IM660_07970, A0A7M1SX57)
